Organism: Tangfeifania diversioriginum. Proteins placed by automatic annotation (unreviewed entries).

Member: UDP-glucose 4-epimerase (EC 5.1.3.2). Genes: SAMN05444280_1165 (A0A1M6I9P3)
  UDP-alpha-D-glucose = UDP-alpha-D-galactose [RHEA:22168]

Pathway: galactose metabolism (carbohydrate metabolism) in Tangfeifania diversioriginum.
